L-threonine biosynthesis in Pseudoduganella ginsengisoli

Class: Amino-acid biosynthesis. Proteins placed by automatic annotation (unreviewed entries).

Sub-pathway: L-threonine from L-aspartate
Step 1 of 5: aspartate kinase (EC 2.7.2.4). Genes: GM668_06135 (A0A6L6PW56), GM668_21225 (A0A6L6Q5P3)
  L-aspartate + ATP = 4-phospho-L-aspartate + ADP [RHEA:23776]
Step 2 of 5: aspartate-semialdehyde dehydrogenase (EC 1.2.1.11). Genes: asd (GM668_12130, A0A6L6PZP8)
  L-aspartate 4-semialdehyde + phosphate + NADP(+) = 4-phospho-L-aspartate + NADPH + H(+) [RHEA:24284]
Step 4 of 5: homoserine kinase (EC 2.7.1.39). Genes: thrB (GM668_07730, A0A6L6PYE2)
  L-homoserine + ATP = O-phospho-L-homoserine + ADP + H(+) [RHEA:13985]

Not placed at a step:
Other members. Genes: GM668_11900 (A0A6L6PZH9), GM668_21410 (A0A6L6Q5F7)
